Acetoin degradation in Planifilum fulgidum

Class: Ketone degradation. Proteins placed by automatic annotation (unreviewed entries).

Other members. Genes: SAMN04488025_109102 (A0A1I2MTQ3)
